MapMan bin: Lipid metabolism > glycerolipid biosynthesis > phosphatidylethanolamine > CDP-ethanolamine pathway > serine decarboxylase
Species: Secale cereale
Database: MapMan bin assignment (PLAZA 5.0)
Identifier: 5.2.4.1.1
Parent bin: Lipid metabolism > glycerolipid biosynthesis > phosphatidylethanolamine > CDP-ethanolamine pathway

Genes assigned to this bin (4):
GWHGASIY013772, GWHGASIY035215, GWHGASIY008750, GWHGASIY043327
